RNA processing > organelle machinery > RNA homeostasis > plastidial mRNA stabilisation > stability factor (HCF152)
Cucumis sativus, MapMan bin assignment (MapMan store resource 536)

Identifier: 16.6.3.3.6
Parent bin: RNA processing > organelle machinery > RNA homeostasis > plastidial mRNA stabilisation

Genes assigned to this bin (1):
- csav3_3g035530
